NAD Metabolism in Blastochloris viridis ATCC 19567
Subsystem of EMBL GEMs Blastochloris viridis ATCC 19567, a genome-scale metabolic model of Blastochloris viridis ATCC 19567. It holds 6 reactions and 4 genes.
The model file names no subsystems; reactions are grouped by the subsystem or pathway that their identifiers have in BiGG, VMH, KEGG or MetaCyc, so a group may be only a fragment of its pathway.

reaction | equation | compartment | EC | gene rule | PMID
NADS2: Nicotinate-mononucleotide adenylyltransferase | ATP + Deamino-NAD+ + L-Glutamine + H2O -> AMP + L-Glutamate + H+ + NAD+ + Diphosphate | cytosol | 6.3.5.1 | WP_055036510.1 or WP_055036608.1 | -
NMNHYD: Nicotinamide ribonucleotide phosphohydrolase | H2O + NMN -> Phosphate + N Ribosylnicotinamide C11H15N2O5 | cytosol | 3.1.3.5 | WP_055037183.1 or WP_055038025.1 | -
PNP: Purine nucleoside phosphorylase | Phosphate + N Ribosylnicotinamide C11H15N2O5 <-> H+ + Nicotinamide + Alpha-D-Ribose 1-phosphate | cytosol | 2.4.2.1 | - | -
NP1: Nucleotide phosphatase | H+ + Nicotinate + Alpha-D-Ribose 1-phosphate -> Phosphate + Nicotinate D-ribonucleoside | cytosol | 2.4.2.1 | - | -
NICRNS: Nicotinate D-ribonucleotide synthase (ATP) | ATP + Nicotinate D-ribonucleoside -> ADP + H+ + Nicotinate D-ribonucleotide | cytosol | 2.7.1.173 | WP_055038025.1 | -
NT5C: 5'-nucleotidase | H2O + Nicotinate D-ribonucleotide -> Phosphate + Nicotinate D-ribonucleoside | cytosol | 3.1.3.5 | WP_055037183.1 | -

Genes: WP_055036510.1, WP_055036608.1, WP_055038025.1, WP_055037183.1